Glycerophospholipid metabolism in Cupriavidus metallidurans CH34 (part 1 of 2)
Subsystem of AGORA2 Cupriavidus metallidurans CH34, a genome-scale metabolic model of Cupriavidus metallidurans CH34, version 2.01. It holds 189 reactions and 28 genes.

reaction | equation | compartment | EC | gene rule | PMID
14-methyl-hexa-decanoyl-ACP[acyl-carrier-protein] transferase | 14-methyl-hexa-decanoyl-ACP + CoA <-> acyl carrier protein + fa12coa,Anteiso-C17:0 CoA Anteisoheptadecanoyl-CoA | cytosol | 2.3.1.180 | RMET_RS12185 | -
2-methylbutanoyl-CoA[acyl-carrier-protein] transferase | 2-methylbutanoyl-CoA(4-) + acyl carrier protein <-> 2-methylbutanoyl-ACP,2-methylbutyryl-ACP + CoA | cytosol | 2.3.1.180 | RMET_RS12185 | -
12-methyl-tetra-decanoyl-ACP[acyl-carrier-protein] transferase | 12-methyl-tetra-decanoyl-ACP + CoA <-> acyl carrier protein + fa4coa,Anteiso-C15:0 CoA Anteisopentadecanoyl-CoA | cytosol | 2.3.1.180 | RMET_RS12185 | -
2-methylpropionyl-CoA[acyl-carrier-protein] transferase | acyl carrier protein + isobutyryl-CoA(4-) <-> 2-methylpropionyl-ACP,isobutyryl-ACP + CoA | cytosol | 2.3.1.180 | RMET_RS12185 | -
14-methyl-pentadecanoyl-ACP[acyl-carrier-protein] transferase | 14-methyl-pentadecanoyl-ACP + CoA <-> acyl carrier protein + fa6coa,Iso-C16:0 CoA Isohexadecanoyl-CoA | cytosol | 2.3.1.180 | RMET_RS12185 | -
15-methyl-hexa-decanoyl-ACP[acyl-carrier-protein] transferase | 15-methyl-hexa-decanoyl-ACP + CoA <-> acyl carrier protein + fa11coa, Iso-C17:0 CoA Isoheptadecanoyl-CoA | cytosol | 2.3.1.180 | RMET_RS12185 | -
13-methyl-tetra-decanoyl-ACP[acyl-carrier-protein] transferase | 13-methyl-tetra-decanoyl-ACP + CoA <-> acyl carrier protein + fa3coa,Iso-C15:0 CoA Isopentadecanoyl-CoA | cytosol | 2.3.1.180 | RMET_RS12185 | -
12-methyl-tridecanoyl-ACP[acyl-carrier-protein] transferase | 12-methyl-tridecanoyl-ACP + CoA <-> acyl carrier protein + fa1coa,Iso-C14:0 CoA Isotetradecanoyl-CoA | cytosol | 2.3.1.180 | RMET_RS12185 | -
3-methylbutanoyl-CoA[acyl-carrier-protein] transferase | acyl carrier protein + Isovaleryl-CoA <-> 3-methylbutanoyl-ACP,isovaleryl-ACP + CoA | cytosol | 2.3.1.180 | RMET_RS12185 | -
hexadecanoyl-ACP[acyl-carrier-protein] transferase | CoA + Palmitoyl-ACP (n-C16:0ACP) <-> acyl carrier protein + Palmitoyl-CoA (n-C16:0CoA) | cytosol | 2.3.1.180 | RMET_RS12185 | -
stearyl-ACP[acyl-carrier-protein] transferase | CoA + Octadecanoyl-ACP (n-C18:0ACP) <-> acyl carrier protein + Stearoyl-CoA (n-C18:0CoA) | cytosol | 2.3.1.180 | RMET_RS12185 | -
tetradecanoyl-ACP[acyl-carrier-protein] transferase | CoA + Myristoyl-ACP (n-C14:0ACP) <-> acyl carrier protein + Tetradecanoyl-CoA (n-C14:0CoA) | cytosol | 2.3.1.180 | RMET_RS12185 | -
myristoyl-1-acylglycerol-3-phosphate O-acyltransferase | 1-tetradecanoyl-sn-glycerol 3-phosphate + Tetradecanoyl-CoA (n-C14:0CoA) -> CoA + 1,2-ditetradecanoyl-sn-glycerol 3-phosphate | cytosol | 2.3.1.51 | RMET_RS13740 | -
CDP-diacylglycerol synthetase (n-C14:0) | CTP + H+ + 1,2-ditetradecanoyl-sn-glycerol 3-phosphate -> CDP-1,2-ditetradecanoylglycerol + Diphosphate | cytosol | 2.7.7.41 | RMET_RS07255 | -
CDP-Diacylglycerol pyrophostatase (n-C14:0) | CDP-1,2-ditetradecanoylglycerol + H2O -> CMP + 2 H+ + 1,2-ditetradecanoyl-sn-glycerol 3-phosphate | cytosol | 3.6.1.26 | RMET_RS28680 | -
Phosphatidylglycerol synthase (n-C14:0) | CDP-1,2-ditetradecanoylglycerol + Glycerol 3-phosphate -> CMP + H+ + Phosphatidylglycerophosphate (ditetradecanoyl, n-C14:0) | cytosol | 2.7.8.5 | RMET_RS12085 or RMET_RS09030 | -
phosphatidylglycerol phosphate phosphatase (n-C14:0) | H2O + Phosphatidylglycerophosphate (ditetradecanoyl, n-C14:0) -> Phosphatidylglycerol (ditetradecanoyl, n-C14:0) + phosphate | cytosol | 3.1.3.27 | RMET_RS15275 | -
myristoyl-cardiolipin synthase | 2 Phosphatidylglycerol (ditetradecanoyl, n-C14:0) <-> cardiolipin (tetratetradecanoyl, n-C14:0) + Glycerol | cytosol | 2.7.8.- | RMET_RS01940 or RMET_RS24285 | -
palmitoyl-cardiolipin synthase | 2 Phosphatidylglycerol (dihexadecanoyl, n-C16:0) <-> cardiolipin (tetrahexadecanoyl, n-C16:0) + Glycerol | cytosol | 2.7.8.- | RMET_RS01940 or RMET_RS24285 | -
stearoyl-cardiolipin synthase | 2 Phosphatidylglycerol (dioctadecanoyl, n-C18:0) <-> cardiolipin (tetraoctadecanoyl, n-C18:0) + Glycerol | cytosol | 2.7.8.- | RMET_RS01940 or RMET_RS24285 | -
anteisopentadecanoyl-cardiolipin synthase | 2 Phosphatidylglycerol (12-methyl-tetradecanoyl, anteiso-C15) <-> cardiolipin (12-methyl-tetradecanoyl, anteiso-C15) + Glycerol | cytosol | 2.7.8.- | RMET_RS24285 or RMET_RS01940 | -
anteisoheptadecanoyl-cardiolipin synthase | 2 Phosphatidylglycerol (14-methyl-hexadecanoyl, anteiso-C17) <-> cardiolipin (14-methyl-hexadecanoyl, anteiso-C17) + Glycerol | cytosol | 2.7.8.- | RMET_RS24285 or RMET_RS01940 | -
isotetradecanoyl-cardiolipin synthase | 2 Phosphatidylglycerol (12-methyltridecanoyl, iso-C14) <-> cardiolipin (12-methyl-tridecanoyl, iso-C14) + Glycerol | cytosol | 2.7.8.- | RMET_RS24285 or RMET_RS01940 | -
isopentadecanoyl-cardiolipin synthase | 2 Phosphatidylglycerol (13-methyltetradecanoyl, iso-C15) <-> cardiolipin (13-methyl-tetradecanoyl, iso-C15) + Glycerol | cytosol | 2.7.8.- | RMET_RS01940 or RMET_RS24285 | -
isohexadecanoyl-cardiolipin synthase | 2 Phosphatidylglycerol (14-methylpentadecanoyl, iso-C16) <-> cardiolipin (14-methyl-pentadecanoyl, iso-C16) + Glycerol | cytosol | 2.7.8.- | RMET_RS01940 or RMET_RS24285 | -
isoheptadecanoyl-cardiolipin synthase | 2 Phosphatidylglycerol (15-methyl-hexadecanoyl, iso-C17) <-> cardiolipin (15-methyl-hexadecanoyl, iso-C17) + Glycerol | cytosol | 2.7.8.- | RMET_RS01940 or RMET_RS24285 | -
Glycerol Kinase | ATP + Glycerol -> ADP + Glycerol 3-phosphate + H+ | cytosol | 2.7.1.30 | RMET_RS27845 or RMET_RS11235 | -
glycerol-3-phosphate acyltransferase (C12:0) | Dodecanoyl-ACP (n-C12:0ACP) + Glycerol 3-phosphate -> 1-acyl-sn-glycerol 3-phosphate(2-) + acyl carrier protein | cytosol | 2.3.1.15 | RMET_RS12195 and RMET_RS02615 | -
1-tetradecanoyl-sn-glycerol 3-phosphate O-acyltransferase (n-C12:0) | 1-acyl-sn-glycerol 3-phosphate(2-) + Dodecanoyl-ACP (n-C12:0ACP) -> acyl carrier protein + 1,2-didodecanoyl-sn-glycerol 3-phosphate | cytosol | 2.3.1.51 | RMET_RS13740 | -
CDP-diacylglycerol synthetase (n-C12:0) | CTP + H+ + 1,2-didodecanoyl-sn-glycerol 3-phosphate -> CDP-1,2-didodecanoylglycerol + Diphosphate | cytosol | 2.7.7.41 | RMET_RS07255 | -
CDP-Diacylglycerol pyrophostatase (n-C12:0) | CDP-1,2-didodecanoylglycerol + H2O -> CMP + 2 H+ + 1,2-didodecanoyl-sn-glycerol 3-phosphate | cytosol | 3.6.1.26 | RMET_RS28680 | -
Phosphatidylglycerol synthase (n-C12:0) | CDP-1,2-didodecanoylglycerol + Glycerol 3-phosphate -> CMP + H+ + Phosphatidylglycerophosphate (didodecanoyl, n-C12:0) | cytosol | 2.7.8.5 | RMET_RS12085 or RMET_RS09030 | -
phosphatidylglycerol phosphate phosphatase (n-C14:0) | H2O + Phosphatidylglycerophosphate (didodecanoyl, n-C12:0) -> Phosphatidylglycerol (didodecanoyl, n-C12:0) + phosphate | cytosol | 3.1.3.27 | RMET_RS15275 | -
Phosphatidylserine syntase (n-C12:0) | CDP-1,2-didodecanoylglycerol + L-serine -> CMP + H+ + phosphatidylserine (didodecanoyl, n-C12:0) | cytosol | 2.7.8.8 | RMET_RS24940 or RMET_RS04610 | -
Phosphatidylserine decarboxylase (n-C12:0) | H+ + phosphatidylserine (didodecanoyl, n-C12:0) -> CO2 + phosphatidylethanolamine (didodecanoyl, n-C12:0) | cytosol | 4.1.1.65 | RMET_RS21285 or RMET_RS04605 | -
Lysophospholipase L1 (2-acylglycerophosphotidate, n-C12:0) | 1-acyl-sn-glycerol 3-phosphate(2-) + H2O -> laurate + Glycerol 3-phosphate + H+ | cytosol | 3.1.1.5 | RMET_RS29415 or RMET_RS17695 | -
glycerol-3-phosphate acyltransferase (C14:0) | Glycerol 3-phosphate + Myristoyl-ACP (n-C14:0ACP) -> 1-tetradecanoyl-sn-glycerol 3-phosphate + acyl carrier protein | cytosol | 2.3.1.15 | RMET_RS02615 and RMET_RS12195 | -
1-tetradecanoyl-sn-glycerol 3-phosphate O-acyltransferase (n-C14:0) | 1-tetradecanoyl-sn-glycerol 3-phosphate + Myristoyl-ACP (n-C14:0ACP) -> acyl carrier protein + 1,2-ditetradecanoyl-sn-glycerol 3-phosphate | cytosol | 2.3.1.51 | RMET_RS13740 | -
Lysophospholipase L1 (2-acylglycerophosphotidate, n-C14:0) | 1-tetradecanoyl-sn-glycerol 3-phosphate + H2O -> Glycerol 3-phosphate + H+ + tetradecanoate (n-C14:0) | cytosol | 3.1.1.5 | RMET_RS17695 or RMET_RS29415 | -
glycerol-3-phosphate acyltransferase (C14:1) | Glycerol 3-phosphate + cis-tetradec-7-enoyl-[acyl-carrier protein] (n-C14:1) -> 1-tetradec-7-enoyl-sn-glycerol 3-phosphate + acyl carrier protein | cytosol | 2.3.1.15 | RMET_RS12195 and RMET_RS02615 | -
1-tetradec-7-enoyl-sn-glycerol 3-phosphate O-acyltransferase (n-C14:1) | 1-tetradec-7-enoyl-sn-glycerol 3-phosphate + cis-tetradec-7-enoyl-[acyl-carrier protein] (n-C14:1) -> acyl carrier protein + 1,2-ditetradec-7-enoyl-sn-glycerol 3-phosphate | cytosol | 2.3.1.51 | RMET_RS13740 | -
CDP-diacylglycerol synthetase (n-C14:1) | CTP + H+ + 1,2-ditetradec-7-enoyl-sn-glycerol 3-phosphate -> CDP-1,2-ditetradec-7-enoylglycerol + Diphosphate | cytosol | 2.7.7.41 | RMET_RS07255 | -
CDP-Diacylglycerol pyrophostatase (n-C14:1) | CDP-1,2-ditetradec-7-enoylglycerol + H2O -> CMP + 2 H+ + 1,2-ditetradec-7-enoyl-sn-glycerol 3-phosphate | cytosol | 3.6.1.26 | RMET_RS28680 | -
Phosphatidylglycerol synthase (n-C14:1) | CDP-1,2-ditetradec-7-enoylglycerol + Glycerol 3-phosphate -> CMP + H+ + Phosphatidylglycerophosphate (ditetradec-7-enoyl, n-C14:1) | cytosol | 2.7.8.5 | RMET_RS09030 or RMET_RS12085 | -
phosphatidylglycerol phosphate phosphatase (n-C14:1) | H2O + Phosphatidylglycerophosphate (ditetradec-7-enoyl, n-C14:1) -> Phosphatidylglycerol (ditetradec-7-enoyl, n-C14:1) + phosphate | cytosol | 3.1.3.27 | RMET_RS15275 | -
Phosphatidylserine syntase (n-C14:1) | CDP-1,2-ditetradec-7-enoylglycerol + L-serine -> CMP + H+ + phosphatidylserine (ditetradec-7-enoyl, n-C14:1) | cytosol | 2.7.8.8 | RMET_RS24940 or RMET_RS04610 | -
Phosphatidylserine decarboxylase (n-C14:1) | H+ + phosphatidylserine (ditetradec-7-enoyl, n-C14:1) -> CO2 + phosphatidylethanolamine (ditetradec-7-enoyl, n-C14:1) | cytosol | 4.1.1.65 | RMET_RS04605 or RMET_RS21285 | -
Lysophospholipase L1 (2-acylglycerophosphotidate, n-C14:1) | 1-tetradec-7-enoyl-sn-glycerol 3-phosphate + H2O -> Glycerol 3-phosphate + H+ + tetradecenoate (n-C14:1) | cytosol | 3.1.1.5 | RMET_RS17695 or RMET_RS29415 | -
glycerol-3-phosphate acyltransferase (C16:0) | Glycerol 3-phosphate + Palmitoyl-ACP (n-C16:0ACP) -> 1-hexadecanoyl-sn-glycerol 3-phosphate + acyl carrier protein | cytosol | 2.3.1.15 | RMET_RS12195 and RMET_RS02615 | -
palmitoyl-1-acylglycerol-3-phosphate O-acyltransferase | 1-hexadecanoyl-sn-glycerol 3-phosphate + Palmitoyl-CoA (n-C16:0CoA) -> CoA + 1,2-dihexadecanoyl-sn-glycerol 3-phosphate | cytosol | 2.3.1.51 | RMET_RS13740 | -
CDP-diacylglycerol synthetase (n-C16:0) | CTP + H+ + 1,2-dihexadecanoyl-sn-glycerol 3-phosphate -> CDP-1,2-dihexadecanoylglycerol + Diphosphate | cytosol | 2.7.7.41 | RMET_RS07255 | -
CDP-Diacylglycerol pyrophostatase (n-C16:0) | CDP-1,2-dihexadecanoylglycerol + H2O -> CMP + 2 H+ + 1,2-dihexadecanoyl-sn-glycerol 3-phosphate | cytosol | 3.6.1.26 | RMET_RS28680 | -
Phosphatidylglycerol synthase (n-C16:0) | CDP-1,2-dihexadecanoylglycerol + Glycerol 3-phosphate -> CMP + H+ + Phosphatidylglycerophosphate (dihexadecanoyl, n-C16:0) | cytosol | 2.7.8.5 | RMET_RS09030 or RMET_RS12085 | -
phosphatidylglycerol phosphate phosphatase (n-C16:0) | H2O + Phosphatidylglycerophosphate (dihexadecanoyl, n-C16:0) -> Phosphatidylglycerol (dihexadecanoyl, n-C16:0) + phosphate | cytosol | 3.1.3.27 | RMET_RS15275 | -
Phosphatidylserine syntase (n-C16:0) | CDP-1,2-dihexadecanoylglycerol + L-serine -> CMP + H+ + phosphatidylserine (dihexadecanoyl, n-C16:0) | cytosol | 2.7.8.8 | RMET_RS24940 or RMET_RS04610 | -
Phosphatidylserine decarboxylase (n-C16:0) | H+ + phosphatidylserine (dihexadecanoyl, n-C16:0) -> CO2 + phosphatidylethanolamine (dihexadecanoyl, n-C16:0) | cytosol | 4.1.1.65 | RMET_RS04605 or RMET_RS21285 | -
1-hexadecanoyl-sn-glycerol 3-phosphate O-acyltransferase (n-C16:0) | 1-hexadecanoyl-sn-glycerol 3-phosphate + Palmitoyl-ACP (n-C16:0ACP) -> acyl carrier protein + 1,2-dihexadecanoyl-sn-glycerol 3-phosphate | cytosol | 2.3.1.51 | RMET_RS13740 | -
Lysophospholipase L1 (2-acylglycerophosphotidate, n-C16:0) | 1-hexadecanoyl-sn-glycerol 3-phosphate + H2O -> Glycerol 3-phosphate + H+ + Hexadecanoate (n-C16:0) | cytosol | 3.1.1.5 | RMET_RS29415 or RMET_RS17695 | -
glycerol-3-phosphate acyltransferase (C16:1) | Glycerol 3-phosphate + cis-hexadec-9-enoyl-[acyl-carrier protein] (n-C16:1) -> 1-hexadec-9-enoyl-sn-glycerol 3-phosphate + acyl carrier protein | cytosol | 2.3.1.15 | RMET_RS02615 and RMET_RS12195 | -
1-hexadec-7-enoyl-sn-glycerol 3-phosphate O-acyltransferase (n-C16:1) | 1-hexadec-9-enoyl-sn-glycerol 3-phosphate + cis-hexadec-9-enoyl-[acyl-carrier protein] (n-C16:1) -> acyl carrier protein + 1,2-dihexadec-9-enoyl-sn-glycerol 3-phosphate | cytosol | 2.3.1.51 | RMET_RS13740 | -
CDP-diacylglycerol synthetase (n-C16:1) | CTP + H+ + 1,2-dihexadec-9-enoyl-sn-glycerol 3-phosphate -> CDP-1,2-dihexadec-9-enoylglycerol + Diphosphate | cytosol | 2.7.7.41 | RMET_RS07255 | -
CDP-Diacylglycerol pyrophostatase (n-C16:1) | CDP-1,2-dihexadec-9-enoylglycerol + H2O -> CMP + 2 H+ + 1,2-dihexadec-9-enoyl-sn-glycerol 3-phosphate | cytosol | 3.6.1.26 | RMET_RS28680 | -
Phosphatidylglycerol synthase (n-C16:1) | CDP-1,2-dihexadec-9-enoylglycerol + Glycerol 3-phosphate -> CMP + H+ + Phosphatidylglycerophosphate (dihexadec-9-enoyl, n-C16:1) | cytosol | 2.7.8.5 | RMET_RS12085 or RMET_RS09030 | -
phosphatidylglycerol phosphate phosphatase (n-C16:1) | H2O + Phosphatidylglycerophosphate (dihexadec-9-enoyl, n-C16:1) -> Phosphatidylglycerol (dihexadec-9-enoyl, n-C16:1) + phosphate | cytosol | 3.1.3.27 | RMET_RS15275 | -
Phosphatidylserine syntase (n-C16:1) | CDP-1,2-dihexadec-9-enoylglycerol + L-serine -> CMP + H+ + phosphatidylserine (dihexadec-9-enoyl, n-C16:1) | cytosol | 2.7.8.8 | RMET_RS04610 or RMET_RS24940 | -
Phosphatidylserine decarboxylase (n-C16:1) | H+ + phosphatidylserine (dihexadec-9-enoyl, n-C16:1) -> CO2 + phosphatidylethanolamine (dihexadec-9enoyl, n-C16:1) | cytosol | 4.1.1.65 | RMET_RS04605 or RMET_RS21285 | -
Lysophospholipase L1 (2-acylglycerophosphotidate, n-C16:1) | 1-hexadec-9-enoyl-sn-glycerol 3-phosphate + H2O -> Glycerol 3-phosphate + H+ + Hexadecenoate (n-C16:1) | cytosol | 3.1.1.5 | RMET_RS29415 or RMET_RS17695 | -
glycerol-3-phosphate acyltransferase (C18:0) | Glycerol 3-phosphate + Octadecanoyl-ACP (n-C18:0ACP) -> 1-octadecanoyl-sn-glycerol 3-phosphate + acyl carrier protein | cytosol | 2.3.1.15 | RMET_RS02615 and RMET_RS12195 | -
stearoyl-1-acylglycerol-3-phosphate O-acyltransferase | 1-octadecanoyl-sn-glycerol 3-phosphate + Stearoyl-CoA (n-C18:0CoA) -> CoA + 1,2-dioctadecanoyl-sn-glycerol 3-phosphate | cytosol | 2.3.1.51 | RMET_RS13740 | -
CDP-diacylglycerol synthetase (n-C18:0) | CTP + H+ + 1,2-dioctadecanoyl-sn-glycerol 3-phosphate -> CDP-1,2-dioctadecanoylglycerol + Diphosphate | cytosol | 2.7.7.41 | RMET_RS07255 | -
CDP-Diacylglycerol pyrophostatase (n-C18:0) | CDP-1,2-dioctadecanoylglycerol + H2O -> CMP + 2 H+ + 1,2-dioctadecanoyl-sn-glycerol 3-phosphate | cytosol | 3.6.1.26 | RMET_RS28680 | -
Phosphatidylglycerol synthase (n-C18:0) | CDP-1,2-dioctadecanoylglycerol + Glycerol 3-phosphate -> CMP + H+ + Phosphatidylglycerophosphate (dioctadecanoyl, n-C18:0) | cytosol | 2.7.8.5 | RMET_RS09030 or RMET_RS12085 | -
phosphatidylglycerol phosphate phosphatase (n-C18:0) | H2O + Phosphatidylglycerophosphate (dioctadecanoyl, n-C18:0) -> Phosphatidylglycerol (dioctadecanoyl, n-C18:0) + phosphate | cytosol | 3.1.3.27 | RMET_RS15275 | -
Phosphatidylserine syntase (n-C18:0) | CDP-1,2-dioctadecanoylglycerol + L-serine -> CMP + H+ + phosphatidylserine (dioctadecanoyl, n-C18:0) | cytosol | 2.7.8.8 | RMET_RS04610 or RMET_RS24940 | -
Phosphatidylserine decarboxylase (n-C18:0) | H+ + phosphatidylserine (dioctadecanoyl, n-C18:0) -> CO2 + phosphatidylethanolamine (dioctadecanoyl, n-C18:0) | cytosol | 4.1.1.65 | RMET_RS21285 or RMET_RS04605 | -
1-octadecanoyl-sn-glycerol 3-phosphate O-acyltransferase (n-C18:0) | 1-octadecanoyl-sn-glycerol 3-phosphate + Octadecanoyl-ACP (n-C18:0ACP) -> acyl carrier protein + 1,2-dioctadecanoyl-sn-glycerol 3-phosphate | cytosol | 2.3.1.51 | RMET_RS13740 | -
Lysophospholipase L1 (2-acylglycerophosphotidate, n-C18:0) | 1-octadecanoyl-sn-glycerol 3-phosphate + H2O -> Glycerol 3-phosphate + H+ + octadecanoate (n-C18:0) | cytosol | 3.1.1.5 | RMET_RS29415 or RMET_RS17695 | -
glycerol-3-phosphate acyltransferase (C18:1) | Glycerol 3-phosphate + cis-octadec-11-enoyl-[acyl-carrier protein] (n-C18:1) -> 1-octadec-11-enoyl-sn-glycerol 3-phosphate + acyl carrier protein | cytosol | 2.3.1.15 | RMET_RS02615 and RMET_RS12195 | -
1-octadec-7-enoyl-sn-glycerol 3-phosphate O-acyltransferase (n-C18:1) | 1-octadec-11-enoyl-sn-glycerol 3-phosphate + cis-octadec-11-enoyl-[acyl-carrier protein] (n-C18:1) -> acyl carrier protein + 1,2-dioctadec-11-enoyl-sn-glycerol 3-phosphate | cytosol | 2.3.1.51 | RMET_RS13740 | -
CDP-diacylglycerol synthetase (n-C18:1) | CTP + H+ + 1,2-dioctadec-11-enoyl-sn-glycerol 3-phosphate -> CDP-1,2-dioctadec-11-enoylglycerol + Diphosphate | cytosol | 2.7.7.41 | RMET_RS07255 | -
CDP-Diacylglycerol pyrophostatase (n-C18:1) | CDP-1,2-dioctadec-11-enoylglycerol + H2O -> CMP + 2 H+ + 1,2-dioctadec-11-enoyl-sn-glycerol 3-phosphate | cytosol | 3.6.1.26 | RMET_RS28680 | -
Phosphatidylglycerol synthase (n-C18:1) | CDP-1,2-dioctadec-11-enoylglycerol + Glycerol 3-phosphate -> CMP + H+ + Phosphatidylglycerophosphate (dioctadec-11-enoyl, n-C18:1) | cytosol | 2.7.8.5 | RMET_RS09030 or RMET_RS12085 | -
phosphatidylglycerol phosphate phosphatase (n-C18:1) | H2O + Phosphatidylglycerophosphate (dioctadec-11-enoyl, n-C18:1) -> Phosphatidylglycerol (dioctadec-11-enoyl, n-C18:1) + phosphate | cytosol | 3.1.3.27 | RMET_RS15275 | -
Phosphatidylserine syntase (n-C18:1) | CDP-1,2-dioctadec-11-enoylglycerol + L-serine -> CMP + H+ + phosphatidylserine (dioctadec-11-enoyl, n-C18:1) | cytosol | 2.7.8.8 | RMET_RS04610 or RMET_RS24940 | -
Phosphatidylserine decarboxylase (n-C18:1) | H+ + phosphatidylserine (dioctadec-11-enoyl, n-C18:1) -> CO2 + phosphatidylethanolamine (dioctadec-11-enoyl, n-C18:1) | cytosol | 4.1.1.65 | RMET_RS04605 or RMET_RS21285 | -
Lysophospholipase L1 (2-acylglycerophosphotidate, n-C18:1) | 1-octadec-11-enoyl-sn-glycerol 3-phosphate + H2O -> Glycerol 3-phosphate + H+ + octadecenoate (n-C18:1) | cytosol | 3.1.1.5 | RMET_RS29415 or RMET_RS17695 | -
anteisopentadecanoyl-glycerol-3-phosphate O-acyltransferase | fa4coa,Anteiso-C15:0 CoA Anteisopentadecanoyl-CoA + Glycerol 3-phosphate + H+ -> 1-anteisopentadecanoyl-sn-glycerol 3-phosphate (12-methyl-tetradecanoyl, anteiso-C15) + CoA | cytosol | 2.3.1.15 | RMET_RS12195 and RMET_RS02615 | -
anteisopentadecanoyl-1-acylglycerol-3-phosphate O-acyltransferase | 1-anteisopentadecanoyl-sn-glycerol 3-phosphate (12-methyl-tetradecanoyl, anteiso-C15) + fa4coa,Anteiso-C15:0 CoA Anteisopentadecanoyl-CoA -> CoA + H+ + 1,2-dianteisopentadecanoyl-sn-glycerol 3-phosphate (12-methyl-tetradecanoyl, anteiso-C15) | cytosol | 2.3.1.51 | RMET_RS13740 | -
anteisopentadecanoyl-phosphatidate cytidylyltransferase | CTP + H+ + 1,2-dianteisopentadecanoyl-sn-glycerol 3-phosphate (12-methyl-tetradecanoyl, anteiso-C15) -> CDP-1,2-dianteisopentadecanoylglycerol (12-methyl-tetradecanoyl, anteiso-C15) + Diphosphate | cytosol | 2.7.7.41 | RMET_RS07255 | -
anteisopentadecanoyl-CDPdiacylglycerolsn-glycerol-3-phosphate 3-phosphatidyltransferase | CDP-1,2-dianteisopentadecanoylglycerol (12-methyl-tetradecanoyl, anteiso-C15) + Glycerol 3-phosphate -> CMP + H+ + Phosphatidylglycerophosphate (12-methyl-tetradecanoyl, anteiso-C15) | cytosol | 2.7.8.5 | RMET_RS09030 or RMET_RS12085 | -
anteisopentadecanoyl-Phosphatidylglycerophosphate phosphohydrolase | H2O + Phosphatidylglycerophosphate (12-methyl-tetradecanoyl, anteiso-C15) -> Phosphatidylglycerol (12-methyl-tetradecanoyl, anteiso-C15) + phosphate | cytosol | 3.1.3.27 | RMET_RS15275 | -
anteisopentadecanoyl-CDPdiacylglycerol-serine O-phosphatidyltransferase | CDP-1,2-dianteisopentadecanoylglycerol (12-methyl-tetradecanoyl, anteiso-C15) + L-serine -> CMP + H+ + Phosphatidylserine (12-methyl-tetradecanoyl, anteiso-C15) | cytosol | 2.7.8.8 | RMET_RS24940 or RMET_RS04610 | -
anteisopentadecanoyl-phosphatidylserine decarboxylase | H+ + Phosphatidylserine (12-methyl-tetradecanoyl, anteiso-C15) -> CO2 + Phosphatidylethanolamine (12-methyl-tetradecanoyl, anteiso-C15) | cytosol | 4.1.1.65 | RMET_RS04605 or RMET_RS21285 | -
anteisoheptadecanoyl-glycerol-3-phosphate O-acyltransferase | fa12coa,Anteiso-C17:0 CoA Anteisoheptadecanoyl-CoA + Glycerol 3-phosphate -> 1-anteisoheptadecanoyl-sn-glycerol 3-phosphate (14-methyl-hexadecanoyl, anteiso-C17) + CoA | cytosol | 2.3.1.15 | RMET_RS12195 and RMET_RS02615 | -
anteisoheptadecanoyl-1-acylglycerol-3-phosphate O-acyltransferase | 1-anteisoheptadecanoyl-sn-glycerol 3-phosphate (14-methyl-hexadecanoyl, anteiso-C17) + fa12coa,Anteiso-C17:0 CoA Anteisoheptadecanoyl-CoA -> CoA + 1,2-dianteisoheptadecanoyl-sn-glycerol 3-phosphate (14-methyl-hexadecanoyl, anteiso-C17) | cytosol | 2.3.1.51 | RMET_RS13740 | -
anteisoheptadecanoyl-phosphatidate cytidylyltransferase | CTP + H+ + 1,2-dianteisoheptadecanoyl-sn-glycerol 3-phosphate (14-methyl-hexadecanoyl, anteiso-C17) -> CDP-1,2-dianteisoheptadecanoylglycerol (14-methyl-hexadecanoyl, anteiso-C17) + Diphosphate | cytosol | 2.7.7.41 | RMET_RS07255 | -
anteisoheptadecanoyl-CDPdiacylglycerolsn-glycerol-3-phosphate 3-phosphatidyltransferase | CDP-1,2-dianteisoheptadecanoylglycerol (14-methyl-hexadecanoyl, anteiso-C17) + Glycerol 3-phosphate -> CMP + H+ + Phosphatidylglycerophosphate (14-methyl-hexadecanoyl, anteiso-C17) | cytosol | 2.7.8.5 | RMET_RS09030 or RMET_RS12085 | -
anteisoheptadecanoyl-Phosphatidylglycerophosphate phosphohydrolase | H2O + Phosphatidylglycerophosphate (14-methyl-hexadecanoyl, anteiso-C17) -> Phosphatidylglycerol (14-methyl-hexadecanoyl, anteiso-C17) + phosphate | cytosol | 3.1.3.27 | RMET_RS15275 | -